Lipoprotein biosynthesis (diacylglyceryl transfer) in Megasphaera elsdenii DSM 20460

Class: Protein modification. Proteins placed by automatic annotation (unreviewed entries).

Member: phosphatidylglycerol--prolipoprotein diacylglyceryl transferase (EC 2.5.1.145). Genes: lgt (MELS_2132, G0VM01)
  L-cysteinyl-[prolipoprotein] + a 1,2-diacyl-sn-glycero-3-phospho-(1'-sn-glycerol) = an S-1,2-diacyl-sn-glyceryl-L-cysteinyl-[prolipoprotein] + sn-glycerol 1-phosphate + H(+) [RHEA:56712]
